Phosphatidylethanolamine biosynthesis in Mycobacterium adipatum

Class: Phospholipid metabolism. Proteins placed by automatic annotation (unreviewed entries).

Sub-pathway: phosphatidylethanolamine from CDP-diacylglycerol
Step 2 of 2: phosphatidylserine decarboxylase (EC 4.1.1.65). Genes: psd (A7U43_26770, A0A172UTQ4)
  a 1,2-diacyl-sn-glycero-3-phospho-L-serine + H(+) = a 1,2-diacyl-sn-glycero-3-phosphoethanolamine + CO2 [RHEA:20828]
